Heme A biosynthesis in Nitrosomonas supralitoralis

Class: Porphyrin-containing compound metabolism. Proteins placed by automatic annotation (unreviewed entries).

Sub-pathway: heme A from heme O
Step 1 of 1: heme a synthase (EC 1.17.99.9). Genes: ctaA (C7H79_00465, A0A2P7NZN6)
  Fe(II)-heme o + 2 A + H2O = Fe(II)-heme a + 2 AH2 [RHEA:63388]
